Beta-ketoadipate pathway in Pseudomonas meliae

Class: Aromatic compound metabolism. Proteins placed by automatic annotation (unreviewed entries).

Sub-pathway: 5-oxo-4,5-dihydro-2-furylacetate from catechol
Step 1 of 3: catechol 1,2-dioxygenase (EC 1.13.11.1). Genes: ALO64_01318 (A0A0P9UPX5)
  catechol + O2 = cis,cis-muconate + 2 H(+) [RHEA:23852]
Step 3 of 3: muconolactone Delta-isomerase (EC 5.3.3.4). Genes: ALO64_01319 (A0A0P9WAA0)
  (S)-muconolactone = (4,5-dihydro-5-oxofuran-2-yl)-acetate [RHEA:12348]

Sub-pathway: acetyl-CoA and succinyl-CoA from 3-oxoadipate
Step 1 of 2: 3-oxoadipate CoA-transferase (EC 2.8.3.6). Genes: ALO64_02478 (A0A0P9U7W4), ALO64_02479 (A0A0P9UFY2), ALO64_04181 (A0A0P9VMS5), ALO64_04182 (A0A0P9Z5M9)
  3-oxoadipate + succinyl-CoA = 3-oxoadipyl-CoA + succinate [RHEA:12048]
